Organism: Loigolactobacillus bifermentans DSM 20003. Proteins placed by automatic annotation (unreviewed entries).

Sub-pathway: D-glyceraldehyde 3-phosphate and glycerone phosphate from D-tagatose 6-phosphate
Step 1 of 2: tagatose-6-phosphate kinase (EC 2.7.1.144). Genes: FC07_GL000705 (A0A0R1GJ58)
  D-tagatofuranose 6-phosphate + ATP = D-tagatofuranose 1,6-bisphosphate + ADP + H(+) [RHEA:12420]

Pathway: D-tagatose 6-phosphate degradation (carbohydrate metabolism) in Loigolactobacillus bifermentans DSM 20003.
